One subsystem of AGORA2 Dialister pneumosintes F0677, a genome-scale metabolic model of Dialister pneumosintes F0677, version 2.01: 34 reactions and 14 genes.

1. Adenylate Kinase, EC 2.7.4.3
   AMP + ATP ⇌ 2 ADP  (cytosol)
   Genes: BCB69_RS00925

2. ADPribose Diphosphatase, EC 3.6.1.13
   ADPribose + H2O → AMP + 2 H+ + alpha-D-Ribose 5-phosphate  (cytosol)
   Genes: BCB69_RS03675

3. Adenylosuccinate Synthase, EC 6.3.4.4
   L-aspartate + GTP + IMP → N6-(1,2-Dicarboxyethyl)-AMP + GDP + 2 H+ + phosphate  (cytosol)
   Genes: BCB69_RS05945

4. 3, 5-Bisphosphate Nucleotidase, EC 3.1.3.7, 3.1.3.97
   H2O + adenosine 3,5-bismonophosphate(4-) → AMP + phosphate  (cytosol)

5. Cytidylate Kinase (CMP), EC 2.7.4.14, 2.7.4.25
   ATP + CMP ⇌ ADP + CDP  (cytosol)
   Genes: BCB69_RS01640

6. Nucleoside-Diphosphate Kinase (ATP:CDP), EC 2.7.4.6
   ATP + CDP ⇌ ADP + CTP  (cytosol)
   Genes: BCB69_RS02670

7. dCTP deaminase, EC 3.5.4.13
   CTP + H2O + H+ → Ammonium + UTP  (cytosol)
   Genes: BCB69_RS01100

8. CTP Synthase (NH3), EC 6.3.4.2
   ATP + Ammonium + UTP → ADP + CTP + 2 H+ + phosphate  (cytosol)
   Genes: BCB69_RS06370

9. ribonucleoside-triphosphate reductase (CTP), EC 1.17.4.2
   CTP + Reduced thioredoxin → dCTP + H2O + Oxidized thioredoxin  (cytosol)
   Genes: BCB69_RS05150

10. dCTP deaminase, EC 3.5.4.13
   dCTP + H2O + H+ → dUTP + Ammonium  (cytosol)
   Genes: BCB69_RS01100

11. Nucleoside-Diphosphate Kinase (ATP:dUDP), EC 2.7.4.6
   ATP + dUDP ⇌ ADP + dUTP  (cytosol)
   Genes: BCB69_RS02670

12. Nucleoside-Diphosphate Kinase (ATP:dCDP), EC 2.7.4.6
   ATP + dCDP ⇌ ADP + dCTP  (cytosol)
   Genes: BCB69_RS02670

13. Nucleoside-Diphosphate Kinase (ATP:UDP), EC 2.7.4.6
   ATP + UDP ⇌ ADP + UTP  (cytosol)
   Genes: BCB69_RS02670

14. ribonucleoside-triphosphate reductase (UTP), EC 1.17.4.2
   Reduced thioredoxin + UTP → dUTP + H2O + Oxidized thioredoxin  (cytosol)
   Genes: BCB69_RS05150

15. Cytidylate Kinase (dCMP), EC 2.7.4.13, 2.7.4.14, 2.7.4.25
   ATP + dCMP ⇌ ADP + dCDP  (cytosol)
   Genes: BCB69_RS01640

16. Deoxyguanylate Kinase (dGMP:ATP), EC 2.7.4.12, 2.7.4.13, 2.7.4.8
   ATP + dGMP ⇌ ADP + dGDP  (cytosol)
   Genes: BCB69_RS02475

17. Nucleoside-Diphosphate Kinase (ATP:dGDP), EC 2.7.4.6
   ATP + dGDP ⇌ ADP + dGTP  (cytosol)
   Genes: BCB69_RS02670

18. Nucleoside triphosphate tripolyhydrolase, EC 3.1.5.1
   dGTP + H2O → Deoxyguanosine + triphosphate(5-)  (cytosol)
   Genes: BCB69_RS05260

19. adenylate kinase (Inorganic triphosphate), EC 2.7.4.3
   AMP + triphosphate(5-) ⇌ ADP + Diphosphate  (cytosol)
   Genes: BCB69_RS00925

20. IMP Dehydrogenase, EC 1.1.1.205
   H2O + IMP + NAD+ → H+ + NADH + Xanthosine 5-phosphate  (cytosol)
   Genes: BCB69_RS01805

21. GMP Synthase, EC 6.3.5.2
   ATP + L-glutamine + H2O + Xanthosine 5-phosphate → AMP + L-glutamate + GMP + 2 H+ + Diphosphate  (cytosol)
   Genes: BCB69_RS03995

22. Guanylate Kinase (GMP:ATP), EC 2.7.4.8
   ATP + GMP ⇌ ADP + GDP  (cytosol)
   Genes: BCB69_RS02475

23. guanylate kinase (GMPdATP), EC 2.7.4.8
   dATP + GMP ⇌ dADP + GDP  (cytosol)
   Genes: BCB69_RS02475

24. Nucleoside-Diphosphate Kinase (ATP:dADP), EC 2.7.4.6
   ATP + dADP ⇌ ADP + dATP  (cytosol)
   Genes: BCB69_RS02670

25. ATP:AMP Phosphotransferase Ec:2.7.4.11
   ATP + dAMP(2-) ⇌ ADP + dADP  (cytosol)
   Genes: BCB69_RS00925

26. Nucleoside-Diphosphate Kinase (ATP:GDP), EC 2.7.4.6
   ATP + GDP ⇌ ADP + GTP  (cytosol)
   Genes: BCB69_RS02670

27. ribonucleoside-triphosphate reductase (ATP), EC 1.17.4.2
   ATP + Reduced thioredoxin → dATP + H2O + Oxidized thioredoxin  (cytosol)
   Genes: BCB69_RS05150

28. ribonucleoside-triphosphate reductase (GTP), EC 1.17.4.2
   GTP + Reduced thioredoxin → dGTP + H2O + Oxidized thioredoxin  (cytosol)
   Genes: BCB69_RS05150

29. Thymidylate Synthase, EC 2.1.1.45
   dUMP + 5,10-Methylenetetrahydrofolate → 7,8-Dihydrofolate + dTMP  (cytosol)
   Genes: BCB69_RS04875

30. DTMP Kinase, EC 2.7.4.12, 2.7.4.13, 2.7.4.9
   ATP + dTMP → ADP + dTDP  (cytosol)
   Genes: BCB69_RS02270

31. Nucleoside-Diphosphate Kinase (ATP:dTDP), EC 2.7.4.6
   ATP + dTDP ⇌ ADP + dTTP  (cytosol)
   Genes: BCB69_RS02670

32. UMP Kinase, EC 2.7.4.14, 2.7.4.22, 2.7.4.4
   ATP + UMP ⇌ ADP + UDP  (cytosol)

33. ITPcytidine 5-phosphotransferase, EC 2.7.4.14
   Cytidine + ITP(3-) → CMP + H+ + IDP(3-)  (cytosol)
   Genes: BCB69_RS01640

34. Nucleoside-Diphosphate Kinase (ATP:IDP), EC 2.7.4.6
   ATP + IDP(3-) ⇌ ADP + ITP(3-)  (cytosol)
   Genes: BCB69_RS02670

Subsystem: Nucleotide interconversion